Organism: Brachypodium distachyon
Source: MapMan bin assignment (PLAZA 5.0)

Polymerase activities (32):
Bradi1g39226 Bradi1g39227 Bradi4g01015 Bradi4g17461 Bradi4g24722 Bradi5g23815 Bradi5g23822 LOC100820982 LOC100821004 LOC100821290 LOC100824300 LOC100824329 LOC100826053 LOC100826475 LOC100827047 LOC100827545 LOC100828331 LOC100830599 LOC100831823 LOC100832200 LOC100836558 LOC100836786 LOC100837297 LOC100837353 LOC100838181
LOC100838913 LOC100839360 LOC100839892 LOC100840007 LOC100845588 LOC106865719 rpoA

Transcriptional regulation (48):
LOC104581607 LOC100837156 LOC100842672 Bradi2g25374 LOC100827317 Bradi1g71745 LOC100828028 LOC100828826 LOC100840205 LOC100829421 Bradi2g14545 LOC104583401 LOC100827900 LOC100829532 LOC100837461 LOC100840237 LOC104582577 LOC100837765 Bradi3g00774 Bradi3g59147 LOC100835147 LOC100822472 LOC100822558 LOC100832494 LOC100823526
LOC100827502 LOC100821443 Bradi3g59160 LOC100821303 LOC100821196 LOC100838072 LOC100838407 LOC100825825 LOC100826866 Bradi4g23217 LOC100833278 LOC100828669 LOC112268504 LOC100843561 Bradi3g00840 LOC100821081 LOC100833632 LOC100838727 LOC100824727 LOC100843823 LOC100820939 LOC100846622 LOC100829312

MapMan bin: RNA biosynthesis > organelle machinery
Identifier: 15.6
Parent bin: RNA biosynthesis
Child terms with annotated genes: RNA biosynthesis > organelle machinery > RNA polymerase activities (32); RNA biosynthesis > organelle machinery > transcriptional regulation (48)
